Pathway: Porphyrin metabolism - Desulfovibrio legallii GTC18478
KEGG pathway dlg00860
Organism: Desulfovibrio legallii GTC18478
Derived from the reference map by orthology, which does not show that the pathway is active here.
Only part of this genome's gene assignments is listed here.
Class: Metabolism > Metabolism of cofactors and vitamins

Porphyrins are a group of chemical compounds with the backbone ring structure consisting of four linked pyrrole units. Metal complexes of porphyrins, as well as those of corrinoids with the one-carbon shorter ring structure, play important biological roles. They include iron-containing heme, magnesium-containing chlorophyll, nickel-containing coenzyme F430 and cobalt-containing cobamide (such as vitamin B12 coenzyme) as shown in this map.

Heme biosynthesis, archaea, siroheme => heme (module M00847, partly present):
1. Siroheme => 12,18-Didecarboxysiroheme. Reaction R12000.
2. 12,18-Didecarboxysiroheme <=> Fe-coproporphyrin III (R12001). Catalysed by Fe-coproporphyrin III synthase: ahbC (GTC18478_04710).
3. Fe-coproporphyrin III => Heme. Fe-coproporphyrin III + 2 S-Adenosyl-L-methionine <=> Heme + 2 CO2 + 2 5'-Deoxyadenosine + 2 L-Methionine (R12002, EC 1.3.98.6). Catalysed by AdoMet-dependent heme synthase: ahbD (GTC18478_04740).

Further reactions:
  Uroporphyrinogen III => Precorrin 2. 2 S-Adenosyl-L-methionine + Uroporphyrinogen III <=> 2 S-Adenosyl-L-homocysteine + Precorrin 2 (R03194, EC 2.1.1.107). Catalysed by uroporphyrinogen III methyltransferase / synthase: cobA (GTC18478_13050).
  L-Glutamate => L-Glutamyl-tRNA(Glu). tRNA(Glu) + L-Glutamate + ATP <=> L-Glutamyl-tRNA(Glu) + Diphosphate + AMP (R05578, EC 6.1.1.17). Catalysed by glutamyl-tRNA synthetase: gltX (GTC18478_00280).
  L-Glutamyl-tRNA(Glu) => (S)-4-Amino-5-oxopentanoate. L-Glutamyl-tRNA(Glu) + NADPH + H+ <=> (S)-4-Amino-5-oxopentanoate + tRNA(Glu) + NADP+ (R04109, EC 1.2.1.70). Catalysed by glutamyl-tRNA reductase: hemA (GTC18478_16660).
  Hydroxymethylbilane => Uroporphyrinogen III. Hydroxymethylbilane <=> Uroporphyrinogen III + H2O (R03165, EC 4.2.1.75). Catalysed by uroporphyrinogen III methyltransferase / synthase: cobA.
